EMBL GEMs Flavobacterium akiainvivens IK 1: Fatty acid activation
Organism: Flavobacterium akiainvivens IK 1
3 reactions and 2 genes.
The model file names no subsystems; reactions are grouped by the subsystem or pathway that their identifiers have in BiGG, VMH, KEGG or MetaCyc, so a group may be only a fragment of its pathway.

1. Fatty acid  CoA ligase  hexadecanoate, EC 6.2.1.3
   ATP + CoA + Hexadecanoate (n-C16:0) => AMP + Palmitoyl-CoA (n-C16:0CoA) + Diphosphate  (cytosol)
   Genes: WP_054407557.1 or WP_054407670.1

2. Fatty acid  CoA ligase  hexadecenoate
   ATP + CoA + Hexadecenoate (n-C16:1) => AMP + Hexadecenoyl-CoA (n-C16:1CoA) + Diphosphate  (cytosol)
   Genes: WP_054407557.1

3. Fatty acid  CoA ligase  octadecenoate
   ATP + CoA + Octadecenoate (n-C18:1) => AMP + Octadecenoyl-CoA (n-C18:1CoA) + Diphosphate  (cytosol)
   Genes: WP_054407557.1